Reactions with no subsystem in Flavobacterium frigidarium
Subsystem of Flavobacterium_frigidarium_S25_bc21_testmultiplegenomes (TheMEMOLab/SalmonMicrobialGenomeAtlas_SMGA), a genome-scale metabolic model of Flavobacterium frigidarium. It holds 17 reactions and 41 genes.

1. arsenate reductase, EC 1.20.4.1
   arsenate + 2 Reduced glutathione -> arsenite + Oxidized glutathione + Water  (cytosol)
   Genes: Flavobacterium_frigidarium_S25_bc21__testmultiplegenomes.RAST.CDS.1824

2. ATP synthase (four protons for one ATP), EC 3.6.3.14
   ADP [cytosol] + 4 proton [extracellular space] + hydrogenphosphate [cytosol] <-> ATP [cytosol] + Water [cytosol] + 3 proton [cytosol]
   Genes: Flavobacterium_frigidarium_S25_bc21__testmultiplegenomes.RAST.CDS.1725 or Flavobacterium_frigidarium_S25_bc21__testmultiplegenomes.RAST.CDS.1724 or (Flavobacterium_frigidarium_S25_bc21__testmultiplegenomes.RAST.CDS.1728 and Flavobacterium_frigidarium_S25_bc21__testmultiplegenomes.RAST.CDS.1537 and Flavobacterium_frigidarium_S25_bc21__testmultiplegenomes.RAST.CDS.1727 and Flavobacterium_frigidarium_S25_bc21__testmultiplegenomes.RAST.CDS.1538 and Flavobacterium_frigidarium_S25_bc21__testmultiplegenomes.RAST.CDS.1726) or Flavobacterium_frigidarium_S25_bc21__testmultiplegenomes.RAST.CDS.1723

3. cytochrome-c oxidase (2 protons)
   2 Ferrocytochrome C + 2 proton + 0.5 O2 -> 2 Ferricytochrome c + Water  (cytosol)
   Genes: Flavobacterium_frigidarium_S25_bc21__testmultiplegenomes.RAST.CDS.2137 or Flavobacterium_frigidarium_S25_bc21__testmultiplegenomes.RAST.CDS.2136 or Flavobacterium_frigidarium_S25_bc21__testmultiplegenomes.RAST.CDS.2153 or Flavobacterium_frigidarium_S25_bc21__testmultiplegenomes.RAST.CDS.2154

4. cytochrome oxidase bd (ubiquinol-8: 2 protons)
   2 proton [cytosol] + 0.5 O2 [cytosol] + Ubiquinol-8 [cytosol] -> Water [cytosol] + 2 proton [extracellular space] + Ubiquinone-8 [cytosol]
   Genes: ((Flavobacterium_frigidarium_S25_bc21__testmultiplegenomes.RAST.CDS.2944 or Flavobacterium_frigidarium_S25_bc21__testmultiplegenomes.RAST.CDS.2945) and Flavobacterium_frigidarium_S25_bc21__testmultiplegenomes.RAST.CDS.2946) or Flavobacterium_frigidarium_S25_bc21__testmultiplegenomes.RAST.CDS.1902

5. hydrogenase (ubiquinone-8: 2 protons)
   Hydrogen [cytosol] + 2 proton [cytosol] + Ubiquinone-8 [cytosol] -> 2 proton [extracellular space] + Ubiquinol-8 [cytosol]
   Genes: Flavobacterium_frigidarium_S25_bc21__testmultiplegenomes.RAST.CDS.2944 or Flavobacterium_frigidarium_S25_bc21__testmultiplegenomes.RAST.CDS.2945

6. NADH dehydrogenase (ubiquinone-8 )
   proton + Nicotinamide adenine dinucleotide - reduced + Ubiquinone-8 -> Nicotinamide adenine dinucleotide + Ubiquinol-8  (cytosol)
   Genes: (Flavobacterium_frigidarium_S25_bc21__testmultiplegenomes.RAST.CDS.19 or Flavobacterium_frigidarium_S25_bc21__testmultiplegenomes.RAST.CDS.2621) or Flavobacterium_frigidarium_S25_bc21__testmultiplegenomes.RAST.CDS.1048 or Flavobacterium_frigidarium_S25_bc21__testmultiplegenomes.RAST.CDS.2909

7. NADH dehydrogenase (ubiquinone-8 & 3.5 protons), EC 1.6.5.3
   4.5 proton [cytosol] + Nicotinamide adenine dinucleotide - reduced [cytosol] + Ubiquinone-8 [cytosol] -> 3.5 proton [extracellular space] + Nicotinamide adenine dinucleotide [cytosol] + Ubiquinol-8 [cytosol]
   Genes: Flavobacterium_frigidarium_S25_bc21__testmultiplegenomes.RAST.CDS.1509 and Flavobacterium_frigidarium_S25_bc21__testmultiplegenomes.RAST.CDS.1511 and Flavobacterium_frigidarium_S25_bc21__testmultiplegenomes.RAST.CDS.1515 and Flavobacterium_frigidarium_S25_bc21__testmultiplegenomes.RAST.CDS.1516 and Flavobacterium_frigidarium_S25_bc21__testmultiplegenomes.RAST.CDS.1520 and Flavobacterium_frigidarium_S25_bc21__testmultiplegenomes.RAST.CDS.1519 and Flavobacterium_frigidarium_S25_bc21__testmultiplegenomes.RAST.CDS.1513 and Flavobacterium_frigidarium_S25_bc21__testmultiplegenomes.RAST.CDS.1508 and Flavobacterium_frigidarium_S25_bc21__testmultiplegenomes.RAST.CDS.1512 and Flavobacterium_frigidarium_S25_bc21__testmultiplegenomes.RAST.CDS.1517 and Flavobacterium_frigidarium_S25_bc21__testmultiplegenomes.RAST.CDS.1510 and Flavobacterium_frigidarium_S25_bc21__testmultiplegenomes.RAST.CDS.1514 and Flavobacterium_frigidarium_S25_bc21__testmultiplegenomes.RAST.CDS.1507 and Flavobacterium_frigidarium_S25_bc21__testmultiplegenomes.RAST.CDS.1518

8. NADH dehydrogenase (demethylmenaquinone-8 & 0 protons)
   2-Demethylmenaquinone 8 + proton + Nicotinamide adenine dinucleotide - reduced -> 2-Demethylmenaquinol 8 + Nicotinamide adenine dinucleotide  (cytosol)
   Genes: Flavobacterium_frigidarium_S25_bc21__testmultiplegenomes.RAST.CDS.2621 or Flavobacterium_frigidarium_S25_bc21__testmultiplegenomes.RAST.CDS.19

9. Nitrate reductase (Ubiquinol-8)
   2 proton [cytosol] + Nitrate [cytosol] + Ubiquinol-8 [cytosol] -> Water [cytosol] + 2 proton [extracellular space] + Nitrite [cytosol] + Ubiquinone-8 [cytosol]
   Genes: Flavobacterium_frigidarium_S25_bc21__testmultiplegenomes.RAST.CDS.661

10. nitrite Reductase (NADH), EC 1.7.1.15, 1.7.1.4
   5 proton + 3 Nicotinamide adenine dinucleotide - reduced + Nitrite -> 2 Water + 3 Nicotinamide adenine dinucleotide + Ammonium  (cytosol)
   Genes: Flavobacterium_frigidarium_S25_bc21__testmultiplegenomes.RAST.CDS.622 or (Flavobacterium_frigidarium_S25_bc21__testmultiplegenomes.RAST.CDS.653 and Flavobacterium_frigidarium_S25_bc21__testmultiplegenomes.RAST.CDS.661 and Flavobacterium_frigidarium_S25_bc21__testmultiplegenomes.RAST.CDS.652)

11. Nitrite reductase (NADP), EC 1.7.1.4
   5 proton + 3 Nicotinamide adenine dinucleotide phosphate - reduced + Nitrite -> 2 Water + 3 Nicotinamide adenine dinucleotide phosphate + Ammonium  (cytosol)
   Genes: Flavobacterium_frigidarium_S25_bc21__testmultiplegenomes.RAST.CDS.653 or Flavobacterium_frigidarium_S25_bc21__testmultiplegenomes.RAST.CDS.622 or Flavobacterium_frigidarium_S25_bc21__testmultiplegenomes.RAST.CDS.652

12. polyphosphate kinase
   ATP + Diphosphate -> ADP + triphosphate(5-)  (cytosol)
   Genes: Flavobacterium_frigidarium_S25_bc21__testmultiplegenomes.RAST.CDS.2979 or Flavobacterium_frigidarium_S25_bc21__testmultiplegenomes.RAST.CDS.1430

13. polyphosphate kinase
   ATP + hydrogenphosphate <-> ADP + Diphosphate  (cytosol)
   Genes: Flavobacterium_frigidarium_S25_bc21__testmultiplegenomes.RAST.CDS.2979 or Flavobacterium_frigidarium_S25_bc21__testmultiplegenomes.RAST.CDS.1430

14. cytochrome oxidase bd (menaquinol-8: 2 protons)
   2 proton [cytosol] + Menaquinol 8 [cytosol] + 0.5 O2 [cytosol] -> Water [cytosol] + 2 proton [extracellular space] + Menaquinone 8 [cytosol]
   Genes: Flavobacterium_frigidarium_S25_bc21__testmultiplegenomes.RAST.CDS.1902 or Flavobacterium_frigidarium_S25_bc21__testmultiplegenomes.RAST.CDS.2946 or (Flavobacterium_frigidarium_S25_bc21__testmultiplegenomes.RAST.CDS.2945 or Flavobacterium_frigidarium_S25_bc21__testmultiplegenomes.RAST.CDS.2944)

15. NADH dehydrogenase (menaquinone-8 & 0 protons)
   proton + Menaquinone 8 + Nicotinamide adenine dinucleotide - reduced -> Menaquinol 8 + Nicotinamide adenine dinucleotide  (cytosol)
   Genes: Flavobacterium_frigidarium_S25_bc21__testmultiplegenomes.RAST.CDS.2621 or Flavobacterium_frigidarium_S25_bc21__testmultiplegenomes.RAST.CDS.19

16. Nitrate reductase (Menaquinol-8)
   2 proton [cytosol] + Menaquinol 8 [cytosol] + Nitrate [cytosol] -> Water [cytosol] + 2 proton [extracellular space] + Menaquinone 8 [cytosol] + Nitrite [cytosol]
   Genes: Flavobacterium_frigidarium_S25_bc21__testmultiplegenomes.RAST.CDS.661 or Flavobacterium_frigidarium_S25_bc21__testmultiplegenomes.RAST.CDS.652

17. bio1
   0.00280616 10-Formyltetrahydrofolate + 0.00280616 2-Demethylmenaquinone 8 + 0.00280616 5-Methyltetrahydrofolate + 0.00280616 acyl carrier protein + 0.0250106 Peptidoglycan polymer (n subunits) + 0.00280616 Adenosylcobalamin + 0.427934 L-alanine + 0.00280616 S-Adenosyl-L-methionine + 0.246697 L-arginine + 0.200831 L-asparagine + 0.200831 L-aspartate + 40.1102 ATP + 0.00280616 Biotin + 0.00280616 calcium(2+) + 0.00280616 Chloride + 0.0311453 cardiolipin (tetraoctadecanoyl, n-C18:0) + 0.00280616 Coenzyme A + 0.00280616 Co2+ + 0.0250106 core oligosaccharide lipid A + 0.0841036 CTP + 0.00280616 Cu2+ + 0.0761465 L-cysteine + 0.0210546 dATP + 0.010992 dCTP + 0.010992 dGTP + DNA replication + 0.0210546 dTTP + 0.00280616 Flavin adenine dinucleotide oxidized + 0.00280616 Fe2+ + 0.00280616 Fe3+ + 0.00280616 FMN + 0.219088 L-glutamine + 0.219088 L-glutamate + 0.50987 Glycine + 0.00280616 Reduced glutathione + 0.135407 GTP + 35.5403 Water + 0.0792636 L-histidine + 0.241799 L-isoleucine + 0.00280616 potassium + 0.375389 L-leucine + 0.285438 L-lysine + 0.127801 L-methionine + 0.00280616 magnesium + 0.00280616 Mn2+ + 0.00280616 Menaquinone 8 + 0.00280616 Nicotinamide adenine dinucleotide + 0.00280616 Nicotinamide adenine dinucleotide phosphate + 0.0311453 phosphatidylethanolamine (dioctadecanoyl, n-C18:0) + 0.0311453 Phosphatidylglycerol (dioctadecanoyl, n-C18:0) + 0.154519 L-phenylalanine + 0.00280616 Protoheme + 0.184355 L-proline + Protein biosynthesis + 0.00280616 Putrescine + 0.00280616 Pyridoxal 5-phosphate + 0.00280616 Ubiquinone-8 + 0.00280616 Riboflavin + RNA transcription + 0.179456 L-serine + 0.00280616 Siroheme + 0.00280616 sulfate + 0.00280616 Spermidine + 0.00280616 5,6,7,8-Tetrahydrofolate + 0.00280616 Thiamine diphosphate + 0.211073 L-threonine + 0.0472019 L-tryptophan + 0.120677 L-tyrosine + 0.00280616 UDP-N-acetyl-alpha-D-glucosamine(2-) + 0.0250106 Undecaprenyl diphosphate + 0.0908319 UTP + 0.352233 L-valine + 0.00280616 Zinc -> 0.0250106 Peptidoglycan polymer (n-1 subunits) + 40 ADP + 0.00280616 apoprotein + Produced biomass + 0.00280616 Cobinamide + 0.00280616 5,6-Dimethylbenzimidazole + 40 proton + 39.9972 hydrogenphosphate + 0.484611 Diphosphate  (cytosol)

Genes: Flavobacterium_frigidarium_S25_bc21__testmultiplegenomes.RAST.CDS.1824, Flavobacterium_frigidarium_S25_bc21__testmultiplegenomes.RAST.CDS.1725, Flavobacterium_frigidarium_S25_bc21__testmultiplegenomes.RAST.CDS.1724, Flavobacterium_frigidarium_S25_bc21__testmultiplegenomes.RAST.CDS.1728, Flavobacterium_frigidarium_S25_bc21__testmultiplegenomes.RAST.CDS.1537, Flavobacterium_frigidarium_S25_bc21__testmultiplegenomes.RAST.CDS.1727, Flavobacterium_frigidarium_S25_bc21__testmultiplegenomes.RAST.CDS.1538, Flavobacterium_frigidarium_S25_bc21__testmultiplegenomes.RAST.CDS.1726, Flavobacterium_frigidarium_S25_bc21__testmultiplegenomes.RAST.CDS.1723, Flavobacterium_frigidarium_S25_bc21__testmultiplegenomes.RAST.CDS.2137, Flavobacterium_frigidarium_S25_bc21__testmultiplegenomes.RAST.CDS.2136, Flavobacterium_frigidarium_S25_bc21__testmultiplegenomes.RAST.CDS.2153, Flavobacterium_frigidarium_S25_bc21__testmultiplegenomes.RAST.CDS.2154, Flavobacterium_frigidarium_S25_bc21__testmultiplegenomes.RAST.CDS.2944, Flavobacterium_frigidarium_S25_bc21__testmultiplegenomes.RAST.CDS.2945, Flavobacterium_frigidarium_S25_bc21__testmultiplegenomes.RAST.CDS.2946, Flavobacterium_frigidarium_S25_bc21__testmultiplegenomes.RAST.CDS.1902, Flavobacterium_frigidarium_S25_bc21__testmultiplegenomes.RAST.CDS.2621, Flavobacterium_frigidarium_S25_bc21__testmultiplegenomes.RAST.CDS.19, Flavobacterium_frigidarium_S25_bc21__testmultiplegenomes.RAST.CDS.1048, Flavobacterium_frigidarium_S25_bc21__testmultiplegenomes.RAST.CDS.2909, Flavobacterium_frigidarium_S25_bc21__testmultiplegenomes.RAST.CDS.1509, Flavobacterium_frigidarium_S25_bc21__testmultiplegenomes.RAST.CDS.1511, Flavobacterium_frigidarium_S25_bc21__testmultiplegenomes.RAST.CDS.1515, Flavobacterium_frigidarium_S25_bc21__testmultiplegenomes.RAST.CDS.1516, Flavobacterium_frigidarium_S25_bc21__testmultiplegenomes.RAST.CDS.1520, Flavobacterium_frigidarium_S25_bc21__testmultiplegenomes.RAST.CDS.1519, Flavobacterium_frigidarium_S25_bc21__testmultiplegenomes.RAST.CDS.1513, Flavobacterium_frigidarium_S25_bc21__testmultiplegenomes.RAST.CDS.1508, Flavobacterium_frigidarium_S25_bc21__testmultiplegenomes.RAST.CDS.1512, Flavobacterium_frigidarium_S25_bc21__testmultiplegenomes.RAST.CDS.1517, Flavobacterium_frigidarium_S25_bc21__testmultiplegenomes.RAST.CDS.1510, Flavobacterium_frigidarium_S25_bc21__testmultiplegenomes.RAST.CDS.1514, Flavobacterium_frigidarium_S25_bc21__testmultiplegenomes.RAST.CDS.1507, Flavobacterium_frigidarium_S25_bc21__testmultiplegenomes.RAST.CDS.1518, Flavobacterium_frigidarium_S25_bc21__testmultiplegenomes.RAST.CDS.661, Flavobacterium_frigidarium_S25_bc21__testmultiplegenomes.RAST.CDS.652, Flavobacterium_frigidarium_S25_bc21__testmultiplegenomes.RAST.CDS.622, Flavobacterium_frigidarium_S25_bc21__testmultiplegenomes.RAST.CDS.653, Flavobacterium_frigidarium_S25_bc21__testmultiplegenomes.RAST.CDS.2979, Flavobacterium_frigidarium_S25_bc21__testmultiplegenomes.RAST.CDS.1430